IMP biosynthesis via de novo pathway in Anaerosacchariphilus polymeriproducens

Class: Purine metabolism. Proteins placed by automatic annotation (unreviewed entries).

Sub-pathway: IMP from 5-formamido-1-(5-phospho-D-ribosyl)imidazole-4-carboxamide
Step 1 of 1: IMP cyclohydrolase (EC 3.5.4.10); phosphoribosylaminoimidazolecarboxamide formyltransferase (EC 2.1.2.3). Genes: purH (DWV06_14930, A0A371ASY1)
  IMP + H2O = 5-formamido-1-(5-phospho-D-ribosyl)imidazole-4-carboxamide [RHEA:18445]
  (6R)-10-formyltetrahydrofolate + 5-amino-1-(5-phospho-beta-D-ribosyl)imidazole-4-carboxamide = 5-formamido-1-(5-phospho-D-ribosyl)imidazole-4-carboxamide + (6S)-5,6,7,8-tetrahydrofolate [RHEA:22192]

Sub-pathway: N(1)-(5-phospho-D-ribosyl)glycinamide from 5-phospho-alpha-D-ribose 1-diphosphate
Step 1 of 2: amidophosphoribosyltransferase (EC 2.4.2.14). Genes: purF (DWV06_06350, A0A371AWH4)
  5-phospho-beta-D-ribosylamine + L-glutamate + diphosphate = 5-phospho-alpha-D-ribose 1-diphosphate + L-glutamine + H2O [RHEA:14905]
Step 2 of 2: phosphoribosylamine--glycine ligase (EC 6.3.4.13). Genes: purD (DWV06_10070, A0A371AV18)
  5-phospho-beta-D-ribosylamine + glycine + ATP = N(1)-(5-phospho-beta-D-ribosyl)glycinamide + ADP + phosphate + H(+) [RHEA:17453]

Sub-pathway: N(2)-formyl-N(1)-(5-phospho-D-ribosyl)glycinamide from N(1)-(5-phospho-D-ribosyl)glycinamide (10-formyl THF route)
Step 1 of 1: phosphoribosylglycinamide formyltransferase 1 (EC 2.1.2.2). Genes: purN (DWV06_10065, A0A371AV88)
  N(1)-(5-phospho-beta-D-ribosyl)glycinamide + (6R)-10-formyltetrahydrofolate = N(2)-formyl-N(1)-(5-phospho-beta-D-ribosyl)glycinamide + (6S)-5,6,7,8-tetrahydrofolate + H(+) [RHEA:15053]

Sub-pathway: 5-amino-1-(5-phospho-D-ribosyl)imidazole from N(2)-formyl-N(1)-(5-phospho-D-ribosyl)glycinamide
Step 2 of 2: phosphoribosylformylglycinamidine cyclo-ligase (EC 6.3.3.1). Genes: purM (DWV06_10060, A0A371AV19)
  2-formamido-N(1)-(5-O-phospho-beta-D-ribosyl)acetamidine + ATP = 5-amino-1-(5-phospho-beta-D-ribosyl)imidazole + ADP + phosphate + H(+) [RHEA:23032]

Sub-pathway: 5-amino-1-(5-phospho-D-ribosyl)imidazole-4-carboxylate from 5-amino-1-(5-phospho-D-ribosyl)imidazole (N5-CAIR route)
Step 1 of 2: 5-(carboxyamino)imidazole ribonucleotide synthase (EC 6.3.4.18). Genes: purK (DWV06_06125, A0A371AWZ9)
  5-amino-1-(5-phospho-beta-D-ribosyl)imidazole + hydrogencarbonate + ATP = 5-carboxyamino-1-(5-phospho-D-ribosyl)imidazole + ADP + phosphate + 2 H(+) [RHEA:19317]
Step 2 of 2: 5-(carboxyamino)imidazole ribonucleotide mutase (EC 5.4.99.18). Genes: purE (DWV06_16150, A0A371AR96), purE (DWV06_06130, A0A371AX10)
  5-carboxyamino-1-(5-phospho-D-ribosyl)imidazole + H(+) = 5-amino-1-(5-phospho-D-ribosyl)imidazole-4-carboxylate [RHEA:13193]

Sub-pathway: 5-amino-1-(5-phospho-D-ribosyl)imidazole-4-carboxamide from 5-amino-1-(5-phospho-D-ribosyl)imidazole-4-carboxylate
Step 1 of 2: phosphoribosylaminoimidazolesuccinocarboxamide synthase (EC 6.3.2.6). Genes: purC (DWV06_16155, A0A371ART4), purC (DWV06_06355, A0A371AWW6)
  5-amino-1-(5-phospho-D-ribosyl)imidazole-4-carboxylate + L-aspartate + ATP = (2S)-2-[5-amino-1-(5-phospho-beta-D-ribosyl)imidazole-4-carboxamido]succinate + ADP + phosphate + 2 H(+) [RHEA:22628]
Step 2 of 2: adenylosuccinate lyase (EC 4.3.2.2). Genes: DWV06_06345 (A0A371AWK1)
  (2S)-2-[5-amino-1-(5-phospho-beta-D-ribosyl)imidazole-4-carboxamido]succinate = 5-amino-1-(5-phospho-beta-D-ribosyl)imidazole-4-carboxamide + fumarate [RHEA:23920]
  N(6)-(1,2-dicarboxyethyl)-AMP = fumarate + AMP [RHEA:16853]

Not placed at a step:
Other members. Genes: purB (DWV06_05365, A0A371AY22)
